A KEGG organism pathway
Organism: Microbacterium foliorum (Prokaryotes > Bacteria > Actinomycetota > Microbacterium)
Projected from a reference pathway through KEGG orthologs, so not all of it need apply to this organism.

Reactions:
* L-Glutamate => gamma-L-Glutamyl-L-cysteine. ATP + L-Glutamate + L-Cysteine <=> ADP + Orthophosphate + gamma-L-Glutamyl-L-cysteine (R00894, EC 6.3.2.2). Catalysed by glutamate---cysteine ligase / carboxylate-amine ligase: DXT68_13955, DXT68_07580.
* Glutathione => Glutathione disulfide. Hydrogen peroxide + 2 Glutathione <=> Glutathione disulfide + 2 H2O (R00274, EC 1.11.1.9). Catalysed by glutathione peroxidase: DXT68_09655.
* Cys-Gly => Glycine + L-Cysteine. Cys-Gly + H2O <=> L-Cysteine + Glycine (R00899, EC 3.4.11.1, 3.4.11.2). Catalysed by leucyl aminopeptidase: DXT68_08915; aminopeptidase N: pepN (DXT68_07890), pepN (DXT68_07345).
* R-S-Cysteinylglycine => S-Substituted L-cysteine + Glycine. R-S-Cysteinylglycine + H2O <=> S-Substituted L-cysteine + Glycine (R04951, EC 3.4.11.1, 3.4.11.2). Catalysed by leucyl aminopeptidase: DXT68_08915; aminopeptidase N: pepN.
* NADP+ => NADPH. Isocitrate + NADP+ <=> 2-Oxoglutarate + CO2 + NADPH + H+ (R00267, EC 1.1.1.42). Catalysed by isocitrate dehydrogenase: DXT68_04690.
* NADP+ => NADPH. 6-Phospho-D-gluconate + NADP+ <=> D-Ribulose 5-phosphate + CO2 + NADPH + H+ (R01528, EC 1.1.1.44). Catalysed by 6-phosphogluconate dehydrogenase: gnd (DXT68_00955), DXT68_11540.
* NADP+ => NADPH. beta-D-Glucose 6-phosphate + NADP+ <=> D-Glucono-1,5-lactone 6-phosphate + NADPH + H+ (R02736, EC 1.1.1.363, 1.1.1.49). Catalysed by glucose-6-phosphate 1-dehydrogenase: DXT68_09600, DXT68_12865.

Name of this pathway: Glutathione metabolism - Microbacterium foliorum
KEGG pathway mfol00480
Class: Metabolism > Metabolism of other amino acids
